KBase model GCF_000015825.1: Pyrimidine metabolism
Organism: Methanoculleus marisnigri JR1
38 reactions and 23 genes.
The model file names no subsystems; reactions are grouped by the subsystem or pathway that their identifiers have in BiGG, VMH, KEGG or MetaCyc, so a group may be only a fragment of its pathway.

reaction | equation | compartment | EC | gene rule | PMID
ATP:CMP phosphotransferase | ATP + CMP + H+ ⇌ ADP + CDP | cytosol | 2.7.4.14, 2.7.4.25 | cmk [MEMAR_RS02885] | -
ATP:CDP phosphotransferase | ATP + CDP ⇌ ADP + CTP | cytosol | 2.7.4.6 | ndk [MEMAR_RS03505] | -
2'-Deoxyuridine 5'-triphosphate:oxydized-thioredoxin 2'-oxidoreductase | CTP + trdrd → H2O + dCTP + trdox | cytosol | 1.17.4.2 | nrdD [MEMAR_RS01535] and nrdD [MEMAR_RS11600] | -
ATP:dCDP phosphotransferase | ATP + dCDP ⇌ ADP + dCTP | cytosol | 2.7.4.6 | ndk [MEMAR_RS03505] | -
dCTP aminohydrolase | H2O + H+ + dCTP → NH3 + dUTP | cytosol | 3.5.4.13 | dcd [MEMAR_RS03750] and MEMAR_RS02715 | -
ATP:dUDP phosphotransferase | ATP + dUDP ⇌ ADP + dUTP | cytosol | 2.7.4.6 | ndk [MEMAR_RS03505] | -
dUTP nucleotidohydrolase | H2O + dUTP → PPi + 2 H+ + dUMP | cytosol | 3.6.1.19, 3.6.1.23 | - | -
2'-Deoxyuridine 5'-monophosphate phosphohydrolase | H2O + dUMP → Phosphate + Deoxyuridine | cytosol | 3.1.3.5 | (MEMAR_RS02265 and MEMAR_RS05630) or surE [MEMAR_RS06790] | -
5,10-Methylenetetrahydrofolate:dUMP C-methyltransferase | 5-10-Methylenetetrahydrofolate + dUMP → dTMP + Dihydrofolate | cytosol | 2.1.1.45 | MEMAR_RS02685 | -
Thymidylate 5'-phosphohydrolase | H2O + dTMP → Phosphate + Thymidine | cytosol | 3.1.3.35, 3.1.3.5 | MEMAR_RS02265 and MEMAR_RS05630 | -
ATP:dTMP phosphotransferase | ATP + H+ + dTMP ⇌ ADP + dTDP | cytosol | 2.7.4.12, 2.7.4.13, 2.7.4.9 | tmk [MEMAR_RS07695] | -
ATP:dTDP phosphotransferase | ATP + dTDP ⇌ ADP + TTP | cytosol | 2.7.4.6 | ndk [MEMAR_RS03505] | -
NADPH:oxidized-thioredoxin oxidoreductase | NADPH + H+ + trdox ⇌ NADP + trdrd | cytosol | 1.6.4.5, 1.8.1.9 | MEMAR_RS00815 | -
2'-Deoxyuridine 5'-triphosphate:oxydized-thioredoxin 2'-oxidoreductase | UTP + trdrd → H2O + dUTP + trdox | cytosol | 1.17.4.2 | nrdD [MEMAR_RS01535] and nrdD [MEMAR_RS11600] | -
UTP:ammonia ligase(ADP-forming) | ATP + NH3 + UTP ⇌ ADP + Phosphate + CTP + 2 H+ | cytosol | 6.3.4.2 | pyrG [MEMAR_RS09360] | -
CTP aminohydrolase | H2O + CTP + H+ → NH3 + UTP | cytosol | 3.5.4.13 | dcd [MEMAR_RS03750] and MEMAR_RS02715 | -
UTP:L-glutamine amido-ligase (ADP-forming) | H2O + ATP + L-Glutamine + UTP → ADP + Phosphate + L-Glutamate + CTP + 2 H+ | cytosol | 6.3.4.2 | pyrG [MEMAR_RS09360] | -
UTP:cytidine 5'-phosphotransferase | UTP + Cytidine ⇌ UDP + CMP + H+ | cytosol | 2.7.1.48 | MEMAR_RS09545 | -
ATP:UDP phosphotransferase | ATP + UDP ⇌ ADP + UTP | cytosol | 2.7.4.6 | ndk [MEMAR_RS03505] | -
ATP:dCMP phosphotransferase | ATP + H+ + dCMP ⇌ ADP + dCDP | cytosol | 2.7.4.14, 2.7.4.25 | cmk [MEMAR_RS02885] | -
2'-Deoxycytidine 5'-monophosphate phosphohydrolase | H2O + dCMP → Phosphate + Deoxycytidine | cytosol | 3.1.3.-, 3.1.3.5 | MEMAR_RS02265 and MEMAR_RS05630 | -
Cytosine aminohydrolase | H2O + H+ + Cytosine → NH3 + Uracil | cytosol | 3.5.4.1 | MEMAR_RS04035 | -
uracil hydro-lyase (adding D-ribose 5-phosphate;pseudouridine-5'-phosphate-forming) | Uracil + ribose-5-phosphate → H2O + Pseudouridine 5'-phosphate | cytosol | 3.2.-.-, 4.2.1.70 | truA [MEMAR_RS11360] | -
Orotidine-5'-phosphate:diphosphate phospho-alpha-D-ribosyl-transferase | PRPP + Orotate → PPi + H+ + Orotidylic acid | cytosol | 2.4.2.10 | MEMAR_RS01285 and pyrE [MEMAR_RS04920] | -
orotidine-5'-phosphate carboxy-lyase (UMP-forming) | H+ + Orotidylic acid → CO2 + UMP | cytosol | 4.1.1.23 | pyrF [MEMAR_RS11595] | -
Uridine 5'-monophosphate phosphohydrolase | H2O + UMP → Phosphate + Uridine | cytosol | 3.1.3.5 | MEMAR_RS02265 and MEMAR_RS05630 | -
GTP:uridine 5'-phosphotransferase | GTP + Uridine ⇌ GDP + H+ + UMP | cytosol | 2.7.1.48 | MEMAR_RS09545 | -
ATP:uridine 5'-phosphotransferase | ATP + Uridine ⇌ ADP + H+ + UMP | cytosol | 2.7.1.48 | MEMAR_RS09545 | -
ITP:uridine 5'-phosphotransferase | ITP + Uridine ⇌ H+ + IDP + UMP | cytosol | 2.7.1.48 | MEMAR_RS09545 | -
ITP:cytidine 5'-phosphotransferase | ITP + Cytidine ⇌ CMP + H+ + IDP | cytosol | 2.7.1.48 | cmk [MEMAR_RS02885] | -
ATP:UMP phosphotransferase | ATP + H+ + UMP → ADP + UDP | cytosol | 2.7.4.14, 2.7.4.22, 2.7.4.4 | - | -
(S)-Dihydroorotate amidohydrolase | H2O + S-Dihydroorotate ⇌ H+ + N-Carbamoyl-L-aspartate | cytosol | 3.5.2.3 | MEMAR_RS05010 | -
Cytidine-5'-monophosphate phosphohydrolase | H2O + CMP → Phosphate + Cytidine | cytosol | 3.1.3.5, 3.1.3.91 | MEMAR_RS02265 and MEMAR_RS05630 | -
GTP:cytidine 5'-phosphotransferase | GTP + Cytidine ⇌ GDP + CMP + H+ | cytosol | 2.7.1.-, 2.7.1.48 | MEMAR_RS09545 | -
ATP:cytidine 5'-phosphotransferase | ATP + Cytidine ⇌ ADP + CMP + H+ | cytosol | 2.7.1.-, 2.7.1.213, 2.7.1.48 | MEMAR_RS09545 | -
5-Methylcytosine aminohydrolase | H2O + H+ + 5-Methylcytosine → NH3 + Thymine | cytosol | 3.5.4.1 | MEMAR_RS04035 | -
hydrogen-carbonate:L-glutamine amido-ligase (ADP-forming, carbamate-phosphorylating) | H2O + 2 ATP + L-Glutamine + H2CO3 → 2 ADP + Phosphate + L-Glutamate + 2 H+ + Carbamoylphosphate | cytosol | 6.3.5.5 | carA [MEMAR_RS04860] and carB [MEMAR_RS04865] | -
Carbamoyl-phosphate:L-aspartate carbamoyltransferase | L-Aspartate + Carbamoylphosphate → Phosphate + H+ + N-Carbamoyl-L-aspartate | cytosol | 2.1.3.2 | pyrB [MEMAR_RS08275] or pyrI [MEMAR_RS08280] | -